mmsyn_V5_bmb_sw_exnh3_16 (SystemsBioinformatics/ecmtool): Alternate Carbon Metabolism
Organism: synthetic bacterium JCVI-Syn3A
6 reactions and 4 genes.
The model file names no subsystems; reactions are grouped by the subsystem or pathway that their identifiers have in BiGG, VMH, KEGG or MetaCyc, so a group may be only a fragment of its pathway.

1. Phosphopentomutase (PPM), EC 5.4.2, 5.4.2.2, 5.4.2.7
   D-ribose 1-phosphate => D-ribose 5-phosphate  (cytosol)
   Genes: MMSYN1_0733

2. Phosphopentomutase 2 (deoxyribose) (PPM2), EC 5.4.2.7
   2-Deoxy-D-ribose 1-phosphate => 2-Deoxy-D-ribose 5-phosphate  (cytosol)
   Genes: MMSYN1_0733

3. Deoxyribose-phosphate aldolase (DRPA), EC 4.1.2.4
   2-Deoxy-D-ribose 5-phosphate => Acetaldehyde + Glyceraldehyde 3-phosphate  (cytosol)
   Genes: MMSYN1_0732

4. Glycerol kinase (GLYK), EC 2.7.1.30
   ATP + Glycerol => ADP + Glycerol 3-phosphate + H+  (cytosol)
   Genes: MMSYN1_0218

5. Phosphoglucomutase (PGMT), EC 5.4.2.2, 5.4.2.5, 5.4.2.8
   D-Glucose 6-phosphate => D-Glucose 1-phosphate  (cytosol)
   Genes: MMSYN1_0733

6. UDPglucose 4-epimerase (UDPG4E), EC 5.1.3.2
   UDP-glucose => UDP-galactose  (cytosol)
   Genes: MMSYN1_0813